Pentose phosphate pathway in Jejuia pallidilutea

Class: Carbohydrate degradation. Proteins placed by automatic annotation (unreviewed entries).

Sub-pathway: D-glyceraldehyde 3-phosphate and beta-D-fructose 6-phosphate from D-ribose 5-phosphate and D-xylulose 5-phosphate (non-oxidative stage)
Step 2 of 3: transaldolase (EC 2.2.1.2). Genes: tal (JCM19538_3140, A0A090W632)
  D-sedoheptulose 7-phosphate + D-glyceraldehyde 3-phosphate = D-erythrose 4-phosphate + beta-D-fructose 6-phosphate [RHEA:17053]

Sub-pathway: D-ribulose 5-phosphate from D-glucose 6-phosphate (oxidative stage)
Step 2 of 3: 6-phosphogluconolactonase (EC 3.1.1.31). Genes: pgl (JCM19538_2101, A0A090VKN5)
  6-phospho-D-glucono-1,5-lactone + H2O = 6-phospho-D-gluconate + H(+) [RHEA:12556]
